Organism: Petunia axillaris
Source: MapMan bin assignment (PLAZA 5.0)

Genes assigned to this bin (1):
- Peaxi162Scf00886g00023

MapMan bin: Cell cycle organisation > DNA replication > initiation > GINS DNA replication fork maintenance complex > component PSF2
Identifier: 13.2.2.5.2
Parent bin: Cell cycle organisation > DNA replication > initiation > GINS DNA replication fork maintenance complex
